A KEGG organism pathway
Organism: Acutalibacter muris (Prokaryotes > Bacteria > Clostridia > Acutalibacter)
Genes are placed on KEGG's reference pathway by orthology. The organism may not use every step.

[Reaction sequence 1 (genes listed for only part of it)]
1) Phosphoenolpyruvate + D-Erythrose 4-phosphate => 2-Dehydro-3-deoxy-D-arabino-heptonate 7-phosphate. Phosphoenolpyruvate + D-Erythrose 4-phosphate + H2O <=> 2-Dehydro-3-deoxy-D-arabino-heptonate 7-phosphate + Orthophosphate (R01826, EC 2.5.1.54). Catalysed by 3-deoxy-7-phosphoheptulonate synthase: ADH66_19290; 3-deoxy-7-phosphoheptulonate synthase: ADH66_04510.
2) 2-Dehydro-3-deoxy-D-arabino-heptonate 7-phosphate => 3-Dehydroquinate. 2-Dehydro-3-deoxy-D-arabino-heptonate 7-phosphate <=> 3-Dehydroquinate + Orthophosphate (R03083, EC 4.2.3.4). Catalysed by 3-dehydroquinate synthase: ADH66_04520.
3) 3-Dehydroquinate <=> 3-Dehydroshikimate. 3-Dehydroquinate <=> 3-Dehydroshikimate + H2O (R03084, EC 4.2.1.10). Catalysed by 3-dehydroquinate dehydratase I: ADH66_13645.
4) 3-Dehydroshikimate <=> Shikimate. Reaction R02413. No gene is listed for this step.
5) Shikimate => Shikimate 3-phosphate. ATP + Shikimate <=> ADP + Shikimate 3-phosphate (R02412, EC 2.7.1.71). Catalysed by shikimate kinase: ADH66_04505.
6) Shikimate 3-phosphate <=> 5-O-(1-Carboxyvinyl)-3-phosphoshikimate. Phosphoenolpyruvate + Shikimate 3-phosphate <=> Orthophosphate + 5-O-(1-Carboxyvinyl)-3-phosphoshikimate (R03460, EC 2.5.1.19). Catalysed by 3-phosphoshikimate 1-carboxyvinyltransferase: ADH66_17300.
7) 5-O-(1-Carboxyvinyl)-3-phosphoshikimate => Chorismate. 5-O-(1-Carboxyvinyl)-3-phosphoshikimate <=> Chorismate + Orthophosphate (R01714, EC 4.2.3.5). Catalysed by chorismate synthase: ADH66_17295.

[Reaction sequence 2]
1) Chorismate <=> Prephenate (R01715, EC 5.4.99.5). Catalysed by chorismate mutase / prephenate dehydratase: ADH66_17290.
2) Prephenate <=> 3-(4-Hydroxyphenyl)pyruvate. Prephenate + NAD+ <=> 3-(4-Hydroxyphenyl)pyruvate + CO2 + NADH + H+ (R01728, EC 1.3.1.12). Catalysed by prephenate dehydrogenase: ADH66_04515.
3) 3-(4-Hydroxyphenyl)pyruvate <=> L-Tyrosine. L-Tyrosine + 2-Oxoglutarate <=> 3-(4-Hydroxyphenyl)pyruvate + L-Glutamate (R00734, EC 2.6.1.9). Catalysed by histidinol-phosphate aminotransferase: ADH66_11590.

[Further reactions]
* Indoleglycerol phosphate <=> L-Tryptophan. L-Serine + Indoleglycerol phosphate <=> L-Tryptophan + D-Glyceraldehyde 3-phosphate + H2O (R02722, EC 4.2.1.20). Catalysed by tryptophan synthase beta chain: ADH66_02780.
* Prephenate => Phenylpyruvate. Prephenate <=> Phenylpyruvate + H2O + CO2 (R01373, EC 4.2.1.51). Catalysed by chorismate mutase / prephenate dehydratase: ADH66_17290.
* Phenylpyruvate <=> L-Phenylalanine. L-Phenylalanine + 2-Oxoglutarate <=> Phenylpyruvate + L-Glutamate (R00694, EC 2.6.1.9). Catalysed by histidinol-phosphate aminotransferase: ADH66_11590.
* L-Arogenate => L-Phenylalanine. L-Arogenate <=> L-Phenylalanine + H2O + CO2 (R00691, EC 4.2.1.51). Catalysed by chorismate mutase / prephenate dehydratase: ADH66_17290.
* Indoleglycerol phosphate <=> Indole. Indoleglycerol phosphate <=> Indole + D-Glyceraldehyde 3-phosphate (R02340, EC 4.2.1.20). Catalysed by tryptophan synthase beta chain: ADH66_02780.
* Indole => L-Tryptophan. L-Serine + Indole <=> L-Tryptophan + H2O (R00674, EC 4.2.1.20). Catalysed by tryptophan synthase beta chain: ADH66_02780.

The pathway described above: Phenylalanine, tyrosine and tryptophan biosynthesis - Acutalibacter muris
KEGG pathway amur00400
Class: Metabolism > Amino acid metabolism
